NAD(+) biosynthesis in Ruegeria meonggei

Class: Cofactor biosynthesis. Proteins placed by automatic annotation (unreviewed entries).

Sub-pathway: iminoaspartate from L-aspartate (oxidase route)
Step 1 of 1: L-aspartate oxidase (EC 1.4.3.16). Genes: nadB (RUM8411_04377, A0A1X7ACH0)
  L-aspartate + O2 = iminosuccinate + H2O2 [RHEA:25876]

Sub-pathway: nicotinate D-ribonucleotide from nicotinate
Step 1 of 1: nicotinate phosphoribosyltransferase (EC 6.3.4.21). Genes: pncB (RUM8411_02143, A0A1X6ZAM5)
  5-phospho-alpha-D-ribose 1-diphosphate + nicotinate + ATP + H2O = nicotinate beta-D-ribonucleotide + ADP + phosphate + diphosphate [RHEA:36163]

Sub-pathway: quinolinate from L-kynurenine
Step 2 of 3: kynureninase (EC 3.7.1.3). Genes: kynU (RUM8411_00617, A0A1X6YGN0)
  3-hydroxy-L-kynurenine + H2O = 3-hydroxyanthranilate + L-alanine + H(+) [RHEA:25143]
  L-kynurenine + H2O = anthranilate + L-alanine + H(+) [RHEA:16813]

Sub-pathway: quinolinate from iminoaspartate
Step 1 of 1: quinolinate synthase (EC 2.5.1.72). Genes: nadA (RUM8411_04378, A0A1X7ACS8)
  iminosuccinate + dihydroxyacetone phosphate = quinolinate + phosphate + 2 H2O + H(+) [RHEA:25888]

Sub-pathway: nicotinate D-ribonucleotide from quinolinate
Step 1 of 1: nicotinate-nucleotide diphosphorylase (carboxylating) (EC 2.4.2.19). Genes: nadC (RUM8411_04376, A0A1X7ACY0)
  nicotinate beta-D-ribonucleotide + CO2 + diphosphate = quinolinate + 5-phospho-alpha-D-ribose 1-diphosphate + 2 H(+) [RHEA:12733]

Sub-pathway: deamido-NAD(+) from nicotinate D-ribonucleotide
Step 1 of 1: nicotinate-nucleotide adenylyltransferase (EC 2.7.7.18). Genes: RUM8411_02309 (A0A1X6ZES4)
  nicotinate beta-D-ribonucleotide + ATP + H(+) = deamido-NAD(+) + diphosphate [RHEA:22860]

Sub-pathway: NAD(+) from deamido-NAD(+) (L-Gln route)
Step 1 of 1: NAD(+) synthase (glutamine-hydrolyzing) (EC 6.3.5.1). Genes: nadE (RUM8411_02327, A0A1X6ZH56)
  deamido-NAD(+) + L-glutamine + ATP + H2O = L-glutamate + AMP + diphosphate + NAD(+) + H(+) [RHEA:24384]
